Pathway: One carbon pool by folate - Rugosibacter aromaticivorans
KEGG pathway rbu00670
Organism: Rugosibacter aromaticivorans (Prokaryotes > Bacteria > Betaproteobacteria > Rugosibacter)
Projected from a reference pathway through KEGG orthologs, so not all of it need apply to this organism.
Class: Metabolism > Metabolism of cofactors and vitamins

## C1-unit interconversion, prokaryotes (module M00140, partly present)
1. Tetrahydrofolate <=> 5,10-Methylenetetrahydrofolate. 5,10-Methylenetetrahydrofolate + Glycine + H2O <=> Tetrahydrofolate + L-Serine (R00945, EC 2.1.2.1). Catalysed by glycine hydroxymethyltransferase: glyA (PG1C_01860).
2. 5,10-Methylenetetrahydrofolate <=> 5,10-Methenyltetrahydrofolate. 5,10-Methylenetetrahydrofolate + NADP+ <=> 5,10-Methenyltetrahydrofolate + NADPH (R01220, EC 1.5.1.5). Catalysed by methylenetetrahydrofolate dehydrogenase (NADP+) / methenyltetrahydrofolate cyclohydrolase: PG1C_06160.
3. 5,10-Methenyltetrahydrofolate <=> 10-Formyltetrahydrofolate. 5,10-Methenyltetrahydrofolate + H2O <=> 10-Formyltetrahydrofolate + H+ (R01655, EC 3.5.4.9). Catalysed by methylenetetrahydrofolate dehydrogenase (NADP+) / methenyltetrahydrofolate cyclohydrolase: PG1C_06160.
4. 10-Formyltetrahydrofolate <=> Tetrahydrofolate. Reaction R00943. No gene is listed for this step.

## Methionine degradation (module M00035, partly present)
1. L-Methionine => S-Adenosyl-L-methionine. Orthophosphate + Diphosphate + S-Adenosyl-L-methionine <=> ATP + L-Methionine + H2O (R00177, EC 2.5.1.6). Catalysed by S-adenosylmethionine synthetase: PG1C_00275.
2. S-Adenosyl-L-methionine => S-Adenosyl-L-homocysteine. S-Adenosyl-L-methionine + DNA cytosine <=> S-Adenosyl-L-homocysteine + 5-Methylcytosine in DNA (R04858, EC 2.1.1.37). Catalysed by DNA (cytosine-5)-methyltransferase 1: PG1C_02805.
3. S-Adenosyl-L-homocysteine => L-Homocysteine. S-Adenosyl-L-homocysteine + H2O <=> Adenosine + L-Homocysteine (R00192, EC 3.13.2.1). Catalysed by adenosylhomocysteinase: PG1C_02355.
4. L-Serine + L-Homocysteine => L-Cystathionine. Reaction R01290. No gene is listed for this step.

## Further reactions
* 5-Methyltetrahydrofolate <=> Tetrahydrofolate. 5-Methyltetrahydrofolate + L-Homocysteine <=> Tetrahydrofolate + L-Methionine (R00946, EC 2.1.1.13). Catalysed by 5-methyltetrahydrofolate--homocysteine methyltransferase: PG1C_01080.
* Tetrahydrofolate <=> 5,10-Methylenetetrahydrofolate. [Protein]-S8-aminomethyldihydrolipoyllysine + Tetrahydrofolate <=> Dihydrolipoylprotein + 5,10-Methylenetetrahydrofolate + Ammonia (R04125, EC 2.1.2.10). Catalysed by glycine cleavage system T protein (aminomethyltransferase): PG1C_03695.
* 5,10-Methylenetetrahydrofolate <=> Dihydrofolate. dUMP + 5,10-Methylenetetrahydrofolate <=> Dihydrofolate + dTMP (R02101, EC 2.1.1.45). Catalysed by thymidylate synthase: PG1C_06005.
* Dihydrofolate <=> Tetrahydrofolate. Tetrahydrofolate + NAD+ <=> Dihydrofolate + NADH + H+ (R00936, EC 1.5.1.3). Catalysed by dihydrofolate reductase: PG1C_05915.
* Dihydrofolate <=> Tetrahydrofolate. Tetrahydrofolate + NADP+ <=> Dihydrofolate + NADPH + H+ (R00939, EC 1.5.1.3). Catalysed by dihydrofolate reductase: PG1C_05915.
* 5,10-Methylenetetrahydrofolate => 5-Methyltetrahydrofolate. 5-Methyltetrahydrofolate + NAD+ <=> 5,10-Methylenetetrahydrofolate + NADH + H+ (R07168, EC 1.5.1.54). Catalysed by methylenetetrahydrofolate reductase (NADH): PG1C_02350.
* 5,10-Methenyltetrahydrofolate => Folinic acid. Folinic acid <=> 5,10-Methenyltetrahydrofolate + H2O (R02300, EC 2.1.2.10). Catalysed by glycine cleavage system T protein (aminomethyltransferase): PG1C_03695.
* Folinic acid => 5,10-Methenyltetrahydrofolate. ATP + Folinic acid + H+ <=> ADP + Orthophosphate + 5,10-Methenyltetrahydrofolate (R02301, EC 6.3.3.2). Catalysed by 5-formyltetrahydrofolate cyclo-ligase: PG1C_01120.
* 5,10-Methenyltetrahydrofolate => Tetrahydrofolate. 5'-Phosphoribosylglycinamide + 5,10-Methenyltetrahydrofolate + H2O <=> 5'-Phosphoribosyl-N-formylglycinamide + Tetrahydrofolate (R04326, EC 2.1.2.2). Catalysed by phosphoribosylglycinamide formyltransferase 1: PG1C_07255.
* 10-Formyltetrahydrofolate => Tetrahydrofolate. 10-Formyltetrahydrofolate + H2O <=> Formate + Tetrahydrofolate (R00944, EC 3.5.1.10). Catalysed by formyltetrahydrofolate deformylase: PG1C_13755.
* 10-Formyltetrahydrofolate <=> Tetrahydrofolate. 10-Formyltetrahydrofolate + 5'-Phosphoribosylglycinamide <=> Tetrahydrofolate + 5'-Phosphoribosyl-N-formylglycinamide (R04325, EC 2.1.2.2). Catalysed by phosphoribosylglycinamide formyltransferase 1: PG1C_07255.
* 10-Formyltetrahydrofolate <=> Tetrahydrofolate. 10-Formyltetrahydrofolate + 1-(5'-Phosphoribosyl)-5-amino-4-imidazolecarboxamide <=> Tetrahydrofolate + 1-(5'-Phosphoribosyl)-5-formamido-4-imidazolecarboxamide (R04560, EC 2.1.2.3). Catalysed by phosphoribosylaminoimidazolecarboxamide formyltransferase / IMP cyclohydrolase: purH (PG1C_02080).
* Folate => Tetrahydrofolate. Tetrahydrofolate + 2 NAD+ <=> Folate + 2 NADH + 2 H+ (R00937, EC 1.5.1.3). Catalysed by dihydrofolate reductase: PG1C_05915.
* Folate => Tetrahydrofolate. Tetrahydrofolate + 2 NADP+ <=> Folate + 2 NADPH + 2 H+ (R00940, EC 1.5.1.3). Catalysed by dihydrofolate reductase: PG1C_05915.
* Folate <=> Dihydrofolate. Dihydrofolate + NAD+ <=> Folate + NADH + H+ (R02235, EC 1.5.1.3). Catalysed by dihydrofolate reductase: PG1C_05915.
* Folate <=> Dihydrofolate. Dihydrofolate + NADP+ <=> Folate + NADPH + H+ (R02236, EC 1.5.1.3). Catalysed by dihydrofolate reductase: PG1C_05915.

## Other genes on the map
* PG1C_03685: glycine dehydrogenase [K00281; EC 1.4.4.2]
* PG1C_04185: dihydrolipoamide dehydrogenase [K00382; EC 1.8.1.4]
* PG1C_11450: dihydrolipoamide dehydrogenase [K00382; EC 1.8.1.4]
* PG1C_12335: dihydrolipoamide dehydrogenase [K00382; EC 1.8.1.4]
* PG1C_03690: hypothetical protein [K02437]

## Modules complete in this genome
* Glycine cleavage system (M00621)
